RNA processing > RNA homeostasis > mRNA deadenylation-dependent decay > mRNA deadenylation > poly(A)-specific ribonuclease (PARN)
Spirodela polyrhiza, MapMan bin assignment (MapMan store resource 545)

Identifier: 16.4.3.1.1
Parent bin: RNA processing > RNA homeostasis > mRNA deadenylation-dependent decay > mRNA deadenylation

Genes assigned to this bin (1):
- spipo10g0036300
